# Protein modification > targeting peptide maturation > endomembrane system > gamma secretase complex > component *(NCT)

Organism: Solanum tuberosum
Source: MapMan bin assignment (Mercator4 v7, UniTato)

Genes assigned to this bin (1):
- Soltu.DM.11G001650

Identifier: 18.12.1.5.2
Parent bin: Protein modification > targeting peptide maturation > endomembrane system > gamma secretase complex
